A KEGG organism pathway
Organism: Serinicoccus hydrothermalis (Prokaryotes > Bacteria > Actinomycetota > Serinicoccus)
Genes are placed on KEGG's reference pathway by orthology. The organism may not use every step.

[Reactions]
  Sphingosine 1-phosphate => Ethanolamine phosphate. Sphingosine 1-phosphate <=> Ethanolamine phosphate + Hexadecenal (R06516, EC 4.1.2.27). Catalysed by sphinganine-1-phosphate aldolase: SGUI_2971.
  Sphinganine 1-phosphate => Ethanolamine phosphate. Sphinganine 1-phosphate <=> Ethanolamine phosphate + Hexadecanal (R02464, EC 4.1.2.27). Catalysed by sphinganine-1-phosphate aldolase: SGUI_2971.
  Digalactosylceramide => Galactosylceramide. Digalactosylceramide + H2O <=> Galactosylceramide + D-Galactose (R04019, EC 3.2.1.22). Catalysed by alpha-galactosidase: SGUI_0472.
  alpha-D-Galactosyl-(1->4)-beta-D-galactosyl-(1->4)-beta-D-glucosyl-(1<->1)-ceramide => Lactosylceramide. alpha-D-Galactosyl-(1->4)-beta-D-galactosyl-(1->4)-beta-D-glucosyl-(1<->1)-ceramide + H2O <=> D-Galactose + Lactosylceramide (R03618, EC 3.2.1.22). Catalysed by alpha-galactosidase: SGUI_0472.

Name of this pathway: Sphingolipid metabolism - Serinicoccus hydrothermalis
KEGG pathway serj00600
Class: Metabolism > Lipid metabolism
